Glycolysis in Herbiconiux flava

Class: Carbohydrate degradation. Proteins placed by automatic annotation (unreviewed entries).

Sub-pathway: D-glyceraldehyde 3-phosphate and glycerone phosphate from D-glucose
Step 2 of 4: glucose-6-phosphate isomerase (EC 5.3.1.9). Genes: BJ984_000507 (A0A852SLS6), pgi (BJ984_002429, A0A852SR10)
  alpha-D-glucose 6-phosphate = beta-D-fructose 6-phosphate [RHEA:11816]
Step 3 of 4: 6-phosphofructokinase (EC 2.7.1.11). Genes: pfkA (BJ984_002586, A0A852SR65)
  beta-D-fructose 6-phosphate + ATP = beta-D-fructose 1,6-bisphosphate + ADP + H(+) [RHEA:16109]
Step 4 of 4: fructose-bisphosphate aldolase (EC 4.1.2.13). Genes: BJ984_003025 (A0A852SSN5)
  beta-D-fructose 1,6-bisphosphate = D-glyceraldehyde 3-phosphate + dihydroxyacetone phosphate [RHEA:14729]

Sub-pathway: D-glyceraldehyde 3-phosphate from glycerone phosphate
Step 1 of 1: triose-phosphate isomerase (EC 5.3.1.1). Genes: tpiA (BJ984_002576, A0A852SR54)
  D-glyceraldehyde 3-phosphate = dihydroxyacetone phosphate [RHEA:18585]

Sub-pathway: pyruvate from D-glyceraldehyde 3-phosphate
Step 2 of 5: phosphoglycerate kinase (EC 2.7.2.3). Genes: pgk (BJ984_002577, A0A852SRB6)
  (2R)-3-phosphoglycerate + ATP = (2R)-3-phospho-glyceroyl phosphate + ADP [RHEA:14801]
Step 3 of 5: phosphoglycerate mutase (2,3-diphosphoglycerate-dependent) (EC 5.4.2.11); phosphoglycerate mutase (2,3-diphosphoglycerate-independent) (EC 5.4.2.12). Genes: gpmA (BJ984_001577, A0A852SNM1)
  (2R)-2-phosphoglycerate = (2R)-3-phosphoglycerate [RHEA:15901]
Step 4 of 5: phosphopyruvate hydratase (EC 4.2.1.11). Genes: eno (BJ984_003070, A0A852ST17)
  (2R)-2-phosphoglycerate = phosphoenolpyruvate + H2O [RHEA:10164]
Step 5 of 5: pyruvate kinase (EC 2.7.1.40). Genes: BJ984_002603 (A0A852SRQ5)
  pyruvate + ATP = phosphoenolpyruvate + ADP + H(+) [RHEA:18157]

Not placed at a step:
Other members. Genes: BJ984_002184 (A0A852SQE4)
